Pathway: Non-homologous end-joining - Massilia forsythiae
KEGG pathway mfy03450
Organism: Massilia forsythiae (Prokaryotes > Bacteria > Betaproteobacteria > Massilia)
Genes are placed on KEGG's reference pathway by orthology. The organism may not use every step.
Only part of this genome's gene assignments is listed here.
Class: Genetic Information Processing > Replication and repair

## Genes
  ligD (HH212_24115): DNA ligase D [K01971; EC 6.5.1.1]
